secondary metabolism > isoprenoids > mevalonate pathway > isopentenyl pyrophosphate:dimethyllallyl pyrophosphate isomerase
Chlamydomonas reinhardtii, MapMan bin assignment (MapMan 3, JGI v5.5)

Identifier: 16.1.2.7
Parent bin: secondary metabolism > isoprenoids > mevalonate pathway

Genes assigned to this bin (1):
- CHLRE_11g467544v5 (uncharacterized protein)
